Organism: Solanum tuberosum
Source: MapMan bin assignment (PLAZA 5.0)

Genes assigned to this bin (2):
- LOC102589817 (methylsterol monooxygenase 2-2-like)
- LOC102602168 (methylsterol monooxygenase 2-2)

MapMan bin: Lipid metabolism > phytosterol biosynthesis > phytosterol C4-demethylation complex > methylsterol monooxygenase component SMO2
Identifier: 5.5.2.2
Parent bin: Lipid metabolism > phytosterol biosynthesis > phytosterol C4-demethylation complex
